# Carbohydrate metabolism > galactose metabolism

Organism: Zoysia japonica ssp. nagirizaki
Source: MapMan bin assignment (PLAZA 5.0)

Carbohydrate metabolism > galactose metabolism > D-galactokinase (2):
- Zjn_sc00013.1.g09250.1.sm.mkhc
- Zjn_sc00014.1.g09150.1.sm.mkhc

Identifier: 3.7
Parent bin: Carbohydrate metabolism
Child terms with annotated genes: Carbohydrate metabolism > galactose metabolism > D-galactokinase (2)
